(R)-pantothenate biosynthesis in Calidithermus terrae

Class: Cofactor biosynthesis. Proteins placed by automatic annotation (unreviewed entries).

Sub-pathway: (R)-pantoate from 3-methyl-2-oxobutanoate
Step 1 of 2: 3-methyl-2-oxobutanoate hydroxymethyltransferase (EC 2.1.2.11). Genes: panB (Mterra_00867, A0A399EZT2)
  (6R)-5,10-methylene-5,6,7,8-tetrahydrofolate + 3-methyl-2-oxobutanoate + H2O = 2-dehydropantoate + (6S)-5,6,7,8-tetrahydrofolate [RHEA:11824]

Sub-pathway: (R)-pantothenate from (R)-pantoate and beta-alanine
Step 1 of 1: pantoate--beta-alanine ligase (AMP-forming) (EC 6.3.2.1). Genes: panC (Mterra_00866, A0A399EZA2)
  (R)-pantoate + beta-alanine + ATP = (R)-pantothenate + AMP + diphosphate + H(+) [RHEA:10912]
